Fatty acid beta-oxidation in Ilumatobacter fluminis

Class: Lipid metabolism. Proteins placed by automatic annotation (unreviewed entries).

Member: 3-hydroxyacyl-CoA dehydrogenase (EC 1.1.1.35). Genes: BDK89_3661 (A0A4R7I341)
  a (3S)-3-hydroxyacyl-CoA + NAD(+) = a 3-oxoacyl-CoA + NADH + H(+) [RHEA:22432]
Other members. Genes: BDK89_2402 (A0A4R7I134)
